Cobalamin transport and metabolism - Flammeovirga sp. MY04
KEGG pathway flm04980
Organism: Flammeovirga sp. MY04 (Prokaryotes > Bacteria > Bacteroidota > Flammeovirga)
The steps and any description are KEGG's general ones. This genome's genes are matched to them by orthology.
Class: Organismal Systems > Digestive system

## Interactions and regulation (reference wiring, genes placed by orthology)
- MY04_3255 [MMAB]/MY04_3985 [MMAB] activates Cob(II)alamin by binding.
- Cobamide coenzyme activates scpA/MY04_0935 [MUT].
- Cobamide coenzyme binds meaB.
- meaB binds scpA/MY04_0935 [MUT].

## Genes
- MY04_3255: cob(I)yrinic acid a,c-diamide adenosyltransferase [K00798; EC 2.5.1.17]
- MY04_3985: hypothetical protein [K00798; EC 2.5.1.17]
- meaB (MY04_0928): methylmalonyl Co-A mutase-associated GTPase MeaB [K07588; EC 3.6.5.-]
- MY04_0935: hypothetical protein [K01847; EC 5.4.99.2]
- scpA (MY04_0936): methylmalonyl-CoA mutase [K01847; EC 5.4.99.2]
- metH (MY04_0709): methionine synthase [K00548; EC 2.1.1.13]
